Amino acid metabolism

Organism: Actinidia chinensis
Source: Plant Reactome R-ACH-2744343; GO: amino acid metabolic process (GO:0006520)

Inferred computationally, by protein orthology, from the curated rice pathway; names of forms and residue numbers follow that pathway's proteins.

Part of: Metabolism and regulation
Sub-pathways:
- Citrulline-nitric oxide cycle
- Methionine salvage pathway
- S-adenosyl-L-methionine cycle
- S-methylmethionine cycle
- Amino acid biosynthesis
- Amino acid catabolism

Participating genes (sub-pathways included) (312): CEY00_Acc00209, CEY00_Acc00259, CEY00_Acc00356, CEY00_Acc00368, CEY00_Acc00525, CEY00_Acc00759, CEY00_Acc01044, CEY00_Acc01082, CEY00_Acc01217, CEY00_Acc01229, CEY00_Acc01230, CEY00_Acc01582, CEY00_Acc01653, CEY00_Acc01807, CEY00_Acc01964, CEY00_Acc02254, CEY00_Acc02255, CEY00_Acc02496, CEY00_Acc02529, CEY00_Acc02541, CEY00_Acc02898, CEY00_Acc03568, CEY00_Acc03588, CEY00_Acc04067, CEY00_Acc04153, CEY00_Acc04249, CEY00_Acc04378, CEY00_Acc04388, CEY00_Acc04664, CEY00_Acc04755, CEY00_Acc04814, CEY00_Acc04898, CEY00_Acc04950, CEY00_Acc05229, CEY00_Acc05265, CEY00_Acc05266, CEY00_Acc05343, CEY00_Acc05365, CEY00_Acc05509, CEY00_Acc05528, CEY00_Acc05547, CEY00_Acc05600, CEY00_Acc05764, CEY00_Acc05841, CEY00_Acc05945, CEY00_Acc05952, CEY00_Acc05953, CEY00_Acc05955, CEY00_Acc06663, CEY00_Acc06700, CEY00_Acc06714, CEY00_Acc06762, CEY00_Acc06814, CEY00_Acc06815, CEY00_Acc06833, CEY00_Acc07052, CEY00_Acc07063, CEY00_Acc07071, CEY00_Acc07106, CEY00_Acc07179, CEY00_Acc07192, CEY00_Acc07211, CEY00_Acc07280, CEY00_Acc07367, CEY00_Acc07470, CEY00_Acc07491, CEY00_Acc07660, CEY00_Acc07864, CEY00_Acc07901, CEY00_Acc07921, CEY00_Acc07939, CEY00_Acc08083, CEY00_Acc08121, CEY00_Acc08122, CEY00_Acc08230, CEY00_Acc08366, CEY00_Acc08480, CEY00_Acc08568, CEY00_Acc08656, CEY00_Acc08851, CEY00_Acc08968, CEY00_Acc09031, CEY00_Acc09033, CEY00_Acc09108, CEY00_Acc09164, CEY00_Acc09291, CEY00_Acc09681, CEY00_Acc09702, CEY00_Acc09744, CEY00_Acc09847, CEY00_Acc09905, CEY00_Acc10095, CEY00_Acc10118, CEY00_Acc10268, CEY00_Acc10445, CEY00_Acc10553, CEY00_Acc10565, CEY00_Acc10621, CEY00_Acc10625, CEY00_Acc10667, CEY00_Acc10681, CEY00_Acc10710, CEY00_Acc10726, CEY00_Acc10856, CEY00_Acc10859, CEY00_Acc10985, CEY00_Acc11027, CEY00_Acc11202, CEY00_Acc11334, CEY00_Acc11360, CEY00_Acc11555, CEY00_Acc11566, CEY00_Acc11621, CEY00_Acc11666, CEY00_Acc11984, CEY00_Acc12100, CEY00_Acc12176, CEY00_Acc12221, CEY00_Acc12273, CEY00_Acc12285, CEY00_Acc12286, CEY00_Acc12383, CEY00_Acc12791, CEY00_Acc12829, CEY00_Acc12830, CEY00_Acc12916, CEY00_Acc13003, CEY00_Acc13019, CEY00_Acc13020, CEY00_Acc13216, CEY00_Acc13307, CEY00_Acc13419, CEY00_Acc13542, CEY00_Acc13645, CEY00_Acc13773, CEY00_Acc13858, CEY00_Acc13895, CEY00_Acc13916, CEY00_Acc14088, CEY00_Acc14266, CEY00_Acc14328, CEY00_Acc15040, CEY00_Acc15166, CEY00_Acc15877, CEY00_Acc15901, CEY00_Acc16025, CEY00_Acc16091, CEY00_Acc16103, CEY00_Acc16257, CEY00_Acc16454, CEY00_Acc16504, CEY00_Acc16596, CEY00_Acc16694, CEY00_Acc16720, CEY00_Acc16731, CEY00_Acc16811, CEY00_Acc16836, CEY00_Acc16868, CEY00_Acc16904, CEY00_Acc16978, CEY00_Acc17065, CEY00_Acc17467, CEY00_Acc17526, CEY00_Acc17673, CEY00_Acc17706, CEY00_Acc17892, CEY00_Acc18037, CEY00_Acc18050, CEY00_Acc18072, CEY00_Acc18123, CEY00_Acc18155, CEY00_Acc18174, CEY00_Acc18241, CEY00_Acc18419, CEY00_Acc18811, CEY00_Acc18819, CEY00_Acc18827, CEY00_Acc18831, CEY00_Acc18896, CEY00_Acc18908, CEY00_Acc18923, CEY00_Acc18961, CEY00_Acc18962, CEY00_Acc19340, CEY00_Acc19390, CEY00_Acc19397, CEY00_Acc19504, CEY00_Acc19715, CEY00_Acc19723, CEY00_Acc19838, CEY00_Acc20298, CEY00_Acc20530, CEY00_Acc20548, CEY00_Acc20809, CEY00_Acc20875, CEY00_Acc21013, CEY00_Acc21205, CEY00_Acc21253, CEY00_Acc21254, CEY00_Acc21272, CEY00_Acc21563, CEY00_Acc21647, CEY00_Acc21750, CEY00_Acc21773, CEY00_Acc22057, CEY00_Acc22149, CEY00_Acc22433, CEY00_Acc22456, CEY00_Acc22545, CEY00_Acc22781, CEY00_Acc22799, CEY00_Acc22821, CEY00_Acc22833, CEY00_Acc23028, CEY00_Acc23099, CEY00_Acc23105, CEY00_Acc23110, CEY00_Acc23331, CEY00_Acc23357, CEY00_Acc23394, CEY00_Acc23429, CEY00_Acc23776, CEY00_Acc23930, CEY00_Acc24245, CEY00_Acc24285, CEY00_Acc24293, CEY00_Acc24313, CEY00_Acc24393, CEY00_Acc24757, CEY00_Acc24982, CEY00_Acc25022, CEY00_Acc25227, CEY00_Acc25345, CEY00_Acc25430, CEY00_Acc25569, CEY00_Acc25802, CEY00_Acc25919, CEY00_Acc26016, CEY00_Acc26092, CEY00_Acc26170, CEY00_Acc26268, CEY00_Acc26323, CEY00_Acc26426, CEY00_Acc26434, CEY00_Acc26490, CEY00_Acc26517, CEY00_Acc26523, CEY00_Acc26541, CEY00_Acc26571, CEY00_Acc27007, CEY00_Acc27276, CEY00_Acc27294, CEY00_Acc27430, CEY00_Acc27618, CEY00_Acc27641, CEY00_Acc27801, CEY00_Acc27816, CEY00_Acc27923, CEY00_Acc28020, CEY00_Acc28121, CEY00_Acc28146, CEY00_Acc28301, CEY00_Acc28328, CEY00_Acc28593, CEY00_Acc28936, CEY00_Acc28948, CEY00_Acc28967, CEY00_Acc29165, CEY00_Acc29181, CEY00_Acc29208, CEY00_Acc29220, CEY00_Acc29250, CEY00_Acc29296, CEY00_Acc29540, CEY00_Acc29690, CEY00_Acc29705, CEY00_Acc29746, CEY00_Acc29777, CEY00_Acc29800, CEY00_Acc29846, CEY00_Acc30282, CEY00_Acc30323, CEY00_Acc30396, CEY00_Acc30558, CEY00_Acc30615, CEY00_Acc30819, CEY00_Acc30916, CEY00_Acc30930, CEY00_Acc30932, CEY00_Acc31125, CEY00_Acc31737, CEY00_Acc31894, CEY00_Acc32236, CEY00_Acc32386, CEY00_Acc32453, CEY00_Acc32551, CEY00_Acc32767, CEY00_Acc32805, CEY00_Acc32913, CEY00_Acc33090, CEY00_Acc33149, CEY00_Acc33168, CEY00_Acc33297, CEY00_Acc33309, CEY00_Acc33347, CEY00_Acc33355, CEY00_Acc33379, CEY00_Acc33499, CEY00_Acc33505, CEY00_Acc33667, CEY00_Acc33679, DHQS